Pathway: Nicotinate and nicotinamide metabolism - Isosphaera pallida
KEGG pathway ipa00760
Organism: Isosphaera pallida (Prokaryotes > Bacteria > Planctomycetota > Isosphaera)
Genes are placed on KEGG's reference pathway by orthology. The organism may not use every step.
Class: Metabolism > Metabolism of cofactors and vitamins

NAD biosynthesis, aspartate => quinolinate => NAD (module M00115, complete in this genome):
Step 1: L-Aspartate => Iminoaspartate. L-Aspartate + Oxygen <=> Iminoaspartate + Hydrogen peroxide (R00481, EC 1.4.3.16). Catalysed by L-aspartate oxidase: Isop_3169.
Step 2: Iminoaspartate => Quinolinate. Quinolinate + 2 H2O + Orthophosphate <=> Iminoaspartate + Glycerone phosphate (R04292, EC 2.5.1.72). Catalysed by quinolinate synthase: Isop_2718.
Step 3: Quinolinate => Nicotinate D-ribonucleotide. Nicotinate D-ribonucleotide + Diphosphate + CO2 <=> Quinolinate + 5-Phospho-alpha-D-ribose 1-diphosphate (R03348, EC 2.4.2.19). Catalysed by nicotinate-nucleotide pyrophosphorylase (carboxylating): Isop_2784.
Step 4: Nicotinate D-ribonucleotide <=> Deamino-NAD+. ATP + Nicotinate D-ribonucleotide <=> Diphosphate + Deamino-NAD+ (R03005, EC 2.7.7.18). Catalysed by nicotinate-nucleotide adenylyltransferase: Isop_2696.
Step 5: Deamino-NAD+ => NAD+. ATP + Deamino-NAD+ + L-Glutamine + H2O <=> AMP + Diphosphate + NAD+ + L-Glutamate (R00257, EC 6.3.5.1). Catalysed by NAD+ synthase (glutamine-hydrolysing): Isop_1443.

Further reactions:
  Succinate semialdehyde => Succinate. Succinate semialdehyde + NAD+ + H2O <=> Succinate + NADH + H+ (R00713, EC 1.2.1.16). Catalysed by succinate-semialdehyde dehydrogenase / glutarate-semialdehyde dehydrogenase: Isop_2885.
  Succinate semialdehyde => Succinate. Succinate semialdehyde + NADP+ + H2O <=> Succinate + NADPH + H+ (R00714, EC 1.2.1.16, 1.2.1.79). Catalysed by succinate-semialdehyde dehydrogenase / glutarate-semialdehyde dehydrogenase: Isop_2885.
  Nicotinate D-ribonucleotide <=> Nicotinate. Nicotinate D-ribonucleotide + Diphosphate + ADP + Orthophosphate <=> Nicotinate + 5-Phospho-alpha-D-ribose 1-diphosphate + ATP + H2O + H+ (R01724, EC 6.3.4.21). Catalysed by nicotinate phosphoribosyltransferase: Isop_1413.
  Nicotinate D-ribonucleotide => Nicotinate D-ribonucleoside. Nicotinate D-ribonucleotide + H2O <=> Nicotinate D-ribonucleoside + Orthophosphate (R03346, EC 3.1.3.5). Catalysed by 5'/3'-nucleotidase: Isop_3030, 5'-nucleotidase (Isop_0013).
  Nicotinate D-ribonucleoside <=> Nicotinate. Nicotinate D-ribonucleoside + Orthophosphate <=> Nicotinate + alpha-D-Ribose 1-phosphate + H+ (R02295, EC 2.4.2.1). Catalysed by purine-nucleoside phosphorylase: Isop_1489, Isop_0275.
  Nicotinamide => Nicotinate. Nicotinamide + H2O <=> Nicotinate + Ammonia (R01268, EC 3.5.1.19). Catalysed by nicotinamidase/pyrazinamidase: Isop_2250.
  Nicotinamide D-ribonucleotide <=> NAD+. ATP + Nicotinamide D-ribonucleotide <=> Diphosphate + NAD+ (R00137, EC 2.7.7.18). Catalysed by nicotinate-nucleotide adenylyltransferase: Isop_2696.
  NAD+ => NADP+. ATP + NAD+ <=> ADP + NADP+ (R00104, EC 2.7.1.23). Catalysed by NAD+ kinase: Isop_1783.
  NAD+ => Nicotinamide. NAD+ + Histone N6-acetyl-L-lysine + H2O <=> Nicotinamide + Histone-L-lysine + O-Acetyl-ADP-ribose + H+ (R10633, EC 2.3.1.286). Catalysed by NAD-dependent protein deacetylase/lipoamidase: Isop_1139.
  NAD+ => Nicotinamide. NAD+ + Protein N6-acetyl-L-lysine + H2O <=> Nicotinamide + Protein lysine + O-Acetyl-ADP-ribose + H+ (R10634, EC 2.3.1.286). Catalysed by NAD-dependent protein deacetylase/lipoamidase: Isop_1139.
  NAD+ <=> NADP+. NADPH + NAD+ + H+ <=> NADP+ + NADH + H+ (R13176, EC 7.1.1.1). Catalysed by proton-translocating NAD(P)+ transhydrogenase subunit alpha: Isop_1122, Isop_1123; proton-translocating NAD(P)+ transhydrogenase subunit beta: Isop_1124.
  Nicotinamide D-ribonucleotide => Nicotinamide-beta-riboside. Nicotinamide D-ribonucleotide + H2O <=> Nicotinamide-beta-riboside + Orthophosphate (R02323, EC 3.1.3.5). Catalysed by 5'/3'-nucleotidase: Isop_3030, 5'-nucleotidase.
  Nicotinamide-beta-riboside <=> Nicotinamide. Nicotinamide-beta-riboside + Orthophosphate <=> Nicotinamide + alpha-D-Ribose 1-phosphate (R02294, EC 2.4.2.1). Catalysed by purine-nucleoside phosphorylase: Isop_1489, Isop_0275.

Modules complete in this genome:
  NAD biosynthesis, aspartate => quinolinate => NAD (M00115)
